Organism: Micromonospora coriariae. Proteins placed by automatic annotation (unreviewed entries).

Other members. Genes: efp (GA0070607_0365, A0A1C4UA98)

Pathway: polypeptide chain elongation (protein biosynthesis) in Micromonospora coriariae.
